Thiamine diphosphate biosynthesis in Acetobacter vaccinii

Class: Cofactor biosynthesis. Proteins placed by automatic annotation (unreviewed entries).

Sub-pathway: thiamine phosphate from 4-amino-2-methyl-5-diphosphomethylpyrimidine and 4-methyl-5-(2-phosphoethyl)-thiazole
Step 1 of 1: thiamine phosphate synthase (EC 2.5.1.3). Genes: FLP30_12325 (A0A5C1YRW8)
  2-(2-carboxy-4-methylthiazol-5-yl)ethyl phosphate + 4-amino-2-methyl-5-(diphosphooxymethyl)pyrimidine + 2 H(+) = thiamine phosphate + CO2 + diphosphate [RHEA:47848]
  2-[(2R,5Z)-2-carboxy-4-methylthiazol-5(2H)-ylidene]ethyl phosphate + 4-amino-2-methyl-5-(diphosphooxymethyl)pyrimidine + 2 H(+) = thiamine phosphate + CO2 + diphosphate [RHEA:47844]
  4-methyl-5-(2-phosphooxyethyl)-thiazole + 4-amino-2-methyl-5-(diphosphooxymethyl)pyrimidine + H(+) = thiamine phosphate + diphosphate [RHEA:22328]

Sub-pathway: thiamine diphosphate from thiamine phosphate
Step 1 of 1: thiamine-phosphate kinase (EC 2.7.4.16). Genes: thiL (FLP30_11600, A0A5C1YRJ3)
  thiamine phosphate + ATP = thiamine diphosphate + ADP [RHEA:15913]

Not placed at a step:
Member: D-amino-acid oxidase (EC 1.4.3.3). Genes: thiO (FLP30_12340, A0A5C1YTL7)
  a D-alpha-amino acid + O2 + H2O = a 2-oxocarboxylate + H2O2 + NH4(+) [RHEA:21816]
Member: phosphomethylpyrimidine synthase (EC 4.1.99.17). Genes: thiC (FLP30_05385, A0A5C1YUB5)
  5-amino-1-(5-phospho-beta-D-ribosyl)imidazole + S-adenosyl-L-methionine = 4-amino-2-methyl-5-(phosphooxymethyl)pyrimidine + CO + 5'-deoxyadenosine + formate + L-methionine + 3 H(+) [RHEA:24840]
Member: thiazole synthase (EC 2.8.1.10). Genes: thiG (FLP30_12330, A0A5C1YPW9)
  [ThiS sulfur-carrier protein]-C-terminal-Gly-aminoethanethioate + 2-iminoacetate + 1-deoxy-D-xylulose 5-phosphate = [ThiS sulfur-carrier protein]-C-terminal Gly-Gly + 2-[(2R,5Z)-2-carboxy-4-methylthiazol-5(2H)-ylidene]ethyl phosphate + 2 H2O + H(+) [RHEA:26297]
Other members. Genes: thiD (FLP30_04805, A0A5C1YPF4)
